# RNA biosynthesis > RNA polymerase II-dependent transcription > transcription initiation > TFIIe basal transcription factor heterodimer > subunit beta

Organism: Amborella trichopoda
Source: MapMan bin assignment (PLAZA 5.0)

Genes assigned to this bin (1):
- ATR0706G062

Identifier: 15.3.3.3.2
Parent bin: RNA biosynthesis > RNA polymerase II-dependent transcription > transcription initiation > TFIIe basal transcription factor heterodimer
